EMBL GEMs Nocardia pneumoniae NBRC 100136: Nucleotide Metabolism
Organism: Nocardia pneumoniae NBRC 100136
3 reactions and 3 genes.
The model file names no subsystems; reactions are grouped by the subsystem or pathway that their identifiers have in BiGG, VMH, KEGG or MetaCyc, so a group may be only a fragment of its pathway.

1. Adenylate kinase (Inorganic triphosphate) (ADK2), EC 2.7.4.3
   AMP + Inorganic triphosphate <=> ADP + Diphosphate  (cytosol)
   Genes: WP_040774342.1

2. CTP synthase  NH3 (CTPS1), EC 6.3.4.2
   ATP + Ammonium + UTP => ADP + CTP + 2 H+ + Phosphate  (cytosol)
   Genes: WP_040786908.1

3. 5-Methylcytosine aminohydrolase (MCSNAH), EC 3.5.4.1
   H+ + H2O + 5-Methylcytosine <=> Ammonium + Thymine  (cytosol)
   Genes: WP_040772952.1

Genes: WP_040774342.1, WP_040786908.1, WP_040772952.1